leucopelargonidin and leucocyanidin biosynthesis

Organism: Oryza punctata
Source: OpunctataCyc enzyme list, placed on PMN pathways by enzyme name (computationally predicted pathway/genome database)

Steps:
1. (+)-dihydrokaempferol + NADPH + dioxygen => (+)-taxifolin + NADP+ + H2O (EC 1.14.13.21; RXN-525)
   enzyme: flavonoid 3'-monooxygenase, encoded by OPUNC08G14930, OPUNC08G20730, OPUNC09G02580, OPUNC09G10300, OPUNC09G10310, OPUNC09G15570, OPUNC10G05000, OPUNC10G08050, OPUNC02G15590, OPUNC03G20310, OPUNC03G23440, OPUNC03G25300, OPUNC07G19960
2. (2S)-eriodictyol + dioxygen + 2-oxoglutarate => (+)-taxifolin + CO2 + succinate (EC 1.14.11.9; RXN-7775)
   no enzyme is linked to this step in the database
3. (+)-taxifolin + NADPH + 2 H+ => (2R,3S,4S)-leucocyanidin + NADP+ (EC 1.1.1.219; RXN-600)
   enzyme: dihydroflavonol 4-reductase, encoded by OPUNC01G44890, OPUNC05G24520, OPUNC06G20800, OPUNC06G20810, OPUNC06G22770, OPUNC07G19770, OPUNC07G19800, OPUNC01G23860
   follows step 1
4. (+)-dihydrokaempferol + NADPH + H+ => (2R,3S,4S)-leucopelargonidin + NADP+ (EC 1.1.1.219; DIHYDROKAEMPFEROL-4-REDUCTASE-RXN)
   no enzyme is linked to this step in the database

Genes (21): OPUNC08G14930, OPUNC08G20730, OPUNC09G02580, OPUNC09G10300, OPUNC09G10310, OPUNC09G15570, OPUNC10G05000, OPUNC10G08050, OPUNC02G15590, OPUNC03G20310, OPUNC03G23440, OPUNC03G25300, OPUNC07G19960, OPUNC01G44890, OPUNC05G24520, OPUNC06G20800, OPUNC06G20810, OPUNC06G22770, OPUNC07G19770, OPUNC07G19800, OPUNC01G23860

Identifier: PWY1F-823
Pathway class: Leucoanthocyanidin (flavan-3,4-diols) Biosynthesis
Linked pathways: proanthocyanidins biosynthesis from flavanols -> anthocyanin biosynthesis; (2R,3S,4S)-leucocyanidin -> proanthocyanidins biosynthesis from flavanols -> anthocyanin biosynthesis; (2R,3S,4S)-leucopelargonidin -> proanthocyanidins biosynthesis from flavanols -> anthocyanin biosynthesis; (+)-dihydrokaempferol -> flavonoid biosynthesis; (2S)-naringenin -> flavonoid biosynthesis
Evidence in the reference record: experimental
References: PMID 12828368, 12435592, 15720617, 11402179, 11287230, 10504566, 10536025, 8223617, 8685272, 11030432

Summary (from the reference record of this pathway):
General background: Leucoanthocyanidins such as leucopelargonidin and leucocyanidin are colorless intermediates in the biosynthetic course to build up the corresponding colored anthocyanins (anthocyanin biosynthesis) [PMID 12828368]. Leucoanthocyanidins are compounds at a branch-point embedded in that metabolic sequence. They either can be oxidized to form anthocyanins or can be reduced to serve as precursors for catechins and proanthocyanins (proanthocyanidins biosynthesis from flavanols) [PMID 12435592] [PMID 15720617]. As such leucoanthocyanidins represent an important regulatory point to feed a range of flavonoid subclasses of diverse biological properties [PMID 11402179]. Flavonoids are extensively modified by a number of reactions such as hydroxylation, methylation, glycosylation and acylation. The hydroxylation of the flavonoid B-ring at the 3',4' or 5' position leads to a variety of flavonoids contributing to different colors of flowers and seeds [PMID 11287230]. The monohydroxylated leucopelargonidin and the dihydroxylated leucocyanidin give rise to anthocyanins adding red/pink colors to a broad variety of plants, including Arabidopsis thaliana [PMID 10504566] [PMID 10536025]. About the pathway: Leucopelargonidin and leucocyanidin derive from dihydrokaempferol and dihydroquercetin, respectively which, in turn are either formed by a Fe2+/oxoglutarate-dependent hydroxylation of naringenin to generate dihydrokaempferol and eriodictyol to make dihydroquercetin [PMID 8223617] [PMID 8685272] or a cytochrome P450-dependent monooxygenase (flavonoid 3'hydroxylase) which hydroxylates dihydrokaempferol to form dihydroquercetin [PMID 11030432]. The discernible step in the biosynthetic route towards leucoanthocyanidins is the stereospecific reduction of (2R,3R)-dihydroflavonols carried out by dihydroflavonol 4-reductase. The enzyme exhibits a pronounced substrate specificity which determines a visible pattern of anthocyanins, catechins and proanthocyanidins indicative for certain species [PMID 12435592]. The lack of the B-ring modifying enzyme flavonoid 3',5'-hydroxylase catalyzing the formation of 3',4',5'-pentahydroxylated compounds and derivatives thereof (e.g. dihydromyricetin) in Arabidopsis [PMID 10536025] prevents the biosynthesis of the glucosylated anthocyanidins delphinidin, petunidin and malvidin, contributing to the blue/violet colors in plants (compare leucodelphinidin biosynthesis).
